# Glyoxylate and dicarboxylate metabolism - Podospora pseudoanserina
KEGG pathway ppsa00630
Organism: Podospora pseudoanserina (Eukaryotes > Fungi > Ascomycetes > Sordariomycetes)
The steps and any description are KEGG's general ones. This genome's genes are matched to them by orthology.
Class: Metabolism > Carbohydrate metabolism

## Glyoxylate cycle (module M00012, complete in this genome)
1) Acetyl-CoA + Oxaloacetate <=> Citrate. Citrate + CoA <=> Acetyl-CoA + H2O + Oxaloacetate (R00351, EC 2.3.3.1, 2.3.3.5). Catalysed by citrate synthase: CIT3 (QC764_610000), CIT1 (QC764_306780), QC764_404230.
2) Citrate <=> cis-Aconitate. Citrate <=> cis-Aconitate + H2O (R01325, EC 4.2.1.3). Catalysed by aconitate hydratase: ACO1 (QC764_505970).
3) cis-Aconitate <=> Isocitrate. Isocitrate <=> cis-Aconitate + H2O (R01900, EC 4.2.1.3). Catalysed by aconitate hydratase: ACO1.
4) Isocitrate => Glyoxylate. Isocitrate <=> Succinate + Glyoxylate (R00479, EC 4.1.3.1). Catalysed by isocitrate/methylisocitrate lyase: ICL2 (QC764_610010), ICL1 (QC764_212610).
5) Acetyl-CoA + Glyoxylate <=> (S)-Malate. (S)-Malate + CoA <=> Acetyl-CoA + H2O + Glyoxylate (R00472, EC 2.3.3.9). Catalysed by malate synthase: ACU9 (QC764_119310).
6) (S)-Malate <=> Oxaloacetate. (S)-Malate + NAD+ <=> Oxaloacetate + NADH + H+ (R00342, EC 1.1.1.37). Catalysed by malate dehydrogenase: QC764_710620, MDH1 (QC764_302600).

## Photorespiration (module M00532, partly present)
1) D-Ribulose 1,5-bisphosphate => 2-Phosphoglycolate + 3-Phospho-D-glycerate. Reaction R03140. No gene is listed for this step.
2) 2-Phosphoglycolate => Glycolate. Reaction R01334. No gene is listed for this step.
3) Glycolate + Oxygen <=> Glyoxylate + Hydrogen peroxide. Reaction R00475. No gene is listed for this step.
4) Hydrogen peroxide => Oxygen. 2 Hydrogen peroxide <=> Oxygen + 2 H2O (R00009, EC 1.11.1.6). Catalysed by catalase: QC764_701060, CAT3 (QC764_701610), cat1 (QC764_704240), CAT1 (QC764_508140).
5) From the product of step 3: Glyoxylate + L-Glutamate => 2-Oxoglutarate + Glycine. Glycine + 2-Oxoglutarate <=> Glyoxylate + L-Glutamate (R00372, EC 2.6.1.44). Catalysed by alanine-glyoxylate transaminase / serine-glyoxylate transaminase / serine-pyruvate transaminase: QC764_308220.
- Alternative to step 5: Glyoxylate => Glycine. L-Alanine + Glyoxylate <=> Pyruvate + Glycine (R00369, EC 2.6.1.44). Catalysed by alanine-glyoxylate transaminase / serine-glyoxylate transaminase / serine-pyruvate transaminase: QC764_308220.
6) Glycine => L-Serine. 5,10-Methylenetetrahydrofolate + Glycine + H2O <=> Tetrahydrofolate + L-Serine (R00945, EC 2.1.2.1). Catalysed by glycine hydroxymethyltransferase: CBS2 (QC764_400660), SHM2 (QC764_508990).
7) L-Serine + Glyoxylate <=> Hydroxypyruvate + Glycine (R00588, EC 2.6.1.45). Catalysed by alanine-glyoxylate transaminase / serine-glyoxylate transaminase / serine-pyruvate transaminase: QC764_308220.
8) Hydroxypyruvate => D-Glycerate. D-Glycerate + NAD+ <=> Hydroxypyruvate + NADH + H+ (R01388, EC 1.1.1.26). Catalysed by glyoxylate reductase: GOR1 (QC764_301850).
9) D-Glycerate => 3-Phospho-D-glycerate. ATP + D-Glycerate <=> ADP + 3-Phospho-D-glycerate (R01514, EC 2.7.1.31). Catalysed by D-glycerate 3-kinase: QC764_123800.
10) From the product of step 7: Glycine => Ammonia. Glycine + Tetrahydrofolate + NAD+ <=> 5,10-Methylenetetrahydrofolate + Ammonia + CO2 + NADH + H+ (R01221, EC 1.4.1.27). Catalysed by glycine cleavage system P protein (glycine dehydrogenase): GCV2 (QC764_122300); dihydrolipoyl dehydrogenase: LPD1 (QC764_505810); glycine cleavage system T protein (aminomethyltransferase): GCV1 (QC764_113750); glycine cleavage system H protein: GCV3 (QC764_206200).

## Further reactions
- Acetyl-CoA => Acetoacetyl-CoA. 2 Acetyl-CoA <=> CoA + Acetoacetyl-CoA (R00238, EC 2.3.1.9). Catalysed by acetyl-CoA C-acetyltransferase: ERG10 (QC764_108990), QC764_601590.
- Formate <=> CO2. Formate + NAD+ <=> H+ + CO2 + NADH (R00519, EC 1.17.1.9). Catalysed by formate dehydrogenase: FDH1_2 (QC764_211630).
- Oxalate => Oxalyl-CoA. ATP + Oxalate + CoA <=> AMP + Diphosphate + Oxalyl-CoA (R01558, EC 6.2.1.8). Catalysed by oxalate---CoA ligase: QC764_213030.
- Glycolate <=> Glyoxylate. Glycolate + NAD+ <=> Glyoxylate + NADH + H+ (R00717, EC 1.1.1.26). Catalysed by glyoxylate reductase: GOR1.
- L-Glutamate => L-Glutamine. ATP + L-Glutamate + Ammonia <=> ADP + Orthophosphate + L-Glutamine (R00253, EC 6.3.1.2). Catalysed by glutamine synthetase: QC764_610030, GLN1_1 (QC764_0021610), GLN1_2 (QC764_210220).
- Acetate => Acetyl-CoA. ATP + Acetate + CoA <=> AMP + Diphosphate + Acetyl-CoA (R00235, EC 6.2.1.1). Catalysed by acetyl-CoA synthetase: ACS2 (QC764_307380).
- 4-Hydroxy-2-oxoglutarate <=> Pyruvate + Glyoxylate (R00470, EC 4.1.3.16). Catalysed by 4-hydroxy-2-oxoglutarate aldolase: QC764_106120, QC764_407320, QC764_407500.
- N-Formylderivatives => Formate. Formamide + H2O <=> Formate + Ammonia (R00524, EC 3.5.1.49). Catalysed by formamidase: QC764_506160.
- N-Formylderivatives => Formate. 10-Formyltetrahydrofolate + H2O <=> Formate + Tetrahydrofolate (R00944, EC 3.5.1.10). Catalysed by formyltetrahydrofolate deformylase: QC764_611090.

## Modules complete in this genome
- Glyoxylate cycle (M00012)
- Glycine cleavage system (M00621)
